O-Antigen nucleotide sugar biosynthesis - Lactobacillus iners
KEGG pathway lid00541
Organism: Lactobacillus iners (Prokaryotes > Bacteria > Bacilli > Lactobacillus)
Genes are placed on KEGG's reference pathway by orthology. The organism may not use every step.
Class: Metabolism > Glycan biosynthesis and metabolism

[Reactions]
UDP-N-acetyl-alpha-D-glucosamine <=> UDP-N-acetyl-D-mannosamine (R00420, EC 5.1.3.14). Catalysed by UDP-N-acetylglucosamine 2-epimerase (non-hydrolysing): wecB (GYK47_01350).
D-Glucose 1-phosphate <=> UDP-glucose. UTP + D-Glucose 1-phosphate <=> Diphosphate + UDP-glucose (R00289, EC 2.7.7.9). Catalysed by UTP--glucose-1-phosphate uridylyltransferase: galU (GYK47_01370).
N-Acetyl-alpha-D-glucosamine 1-phosphate => UDP-N-acetyl-alpha-D-glucosamine. UTP + N-Acetyl-alpha-D-glucosamine 1-phosphate <=> Diphosphate + UDP-N-acetyl-alpha-D-glucosamine (R00416, EC 2.7.7.23). Catalysed by bifunctional UDP-N-acetylglucosamine pyrophosphorylase / glucosamine-1-phosphate N-acetyltransferase: glmU (GYK47_05985).

[Other genes on the map]
galE (GYK47_03625): UDP-glucose 4-epimerase GalE [K01784; EC 5.1.3.2]
GYK47_00875: class I mannose-6-phosphate isomerase [K01809; EC 5.3.1.8]
